CDP-diacylglycerol biosynthesis in Mogibacterium timidum

Class: Phospholipid metabolism. Proteins placed by automatic annotation (unreviewed entries).

Sub-pathway: CDP-diacylglycerol from sn-glycerol 3-phosphate
Step 3 of 3: phosphatidate cytidylyltransferase (EC 2.7.7.41). Genes: HW270_07150 (A0A7Y9B1T2)
  a 1,2-diacyl-sn-glycero-3-phosphate + CTP + H(+) = a CDP-1,2-diacyl-sn-glycerol + diphosphate [RHEA:16229]
